Organism: Croceivirga radicis. Proteins placed by automatic annotation (unreviewed entries).

Sub-pathway: 2-oxobutanoate from L-threonine
Step 1 of 1: threonine ammonia-lyase (EC 4.3.1.19). Genes: ilvA (BUL40_05525, A0A1V6LTD0)
  L-threonine = 2-oxobutanoate + NH4(+) [RHEA:22108]

Sub-pathway: L-isoleucine from 2-oxobutanoate
Step 1 of 4: acetolactate synthase (EC 2.2.1.6). Genes: BUL40_05545 (A0A1V6LSY4), BUL40_05535 (A0A1V6LT65)
  2 pyruvate + H(+) = (2S)-2-acetolactate + CO2 [RHEA:25249]
Step 2 of 4: ketol-acid reductoisomerase (NADP(+)) (EC 1.1.1.86); ketol-acid reductoisomerase [NAD(P)(+)] (EC 1.1.1.383). Genes: ilvC (BUL40_05530, A0A1V6LT24)
  (2R)-2,3-dihydroxy-3-methylbutanoate + NADP(+) = (2S)-2-acetolactate + NADPH + H(+) [RHEA:22068]
  (2R,3R)-2,3-dihydroxy-3-methylpentanoate + NADP(+) = (S)-2-ethyl-2-hydroxy-3-oxobutanoate + NADPH + H(+) [RHEA:13493]
Step 3 of 4: dihydroxy-acid dehydratase (EC 4.2.1.9). Genes: ilvD (BUL40_05550, A0A1V6LT15)
  (2R,3R)-2,3-dihydroxy-3-methylpentanoate = (S)-3-methyl-2-oxopentanoate + H2O [RHEA:27694]
  (2R)-2,3-dihydroxy-3-methylbutanoate = 3-methyl-2-oxobutanoate + H2O [RHEA:24809]
Step 4 of 4: branched-chain-amino-acid transaminase (EC 2.6.1.42). Genes: BUL40_12880 (A0A1V6LPI2)
  L-isoleucine + 2-oxoglutarate = (S)-3-methyl-2-oxopentanoate + L-glutamate [RHEA:24801]
  L-leucine + 2-oxoglutarate = 4-methyl-2-oxopentanoate + L-glutamate [RHEA:18321]
  L-valine + 2-oxoglutarate = 3-methyl-2-oxobutanoate + L-glutamate [RHEA:24813]

Pathway: L-isoleucine biosynthesis (amino-acid biosynthesis) in Croceivirga radicis.
